A KEGG organism pathway
Organism: Rubinisphaera brasiliensis (Prokaryotes > Bacteria > Planctomycetota > Rubinisphaera)
The steps and any description are KEGG's general ones. This genome's genes are matched to them by orthology.

Reactions
- L-Leucine <=> 4-Methyl-2-oxopentanoate. L-Leucine + 2-Oxoglutarate <=> 4-Methyl-2-oxopentanoate + L-Glutamate (R01090, EC 2.6.1.42). Catalysed by branched-chain amino acid aminotransferase: Plabr_2136, Plabr_3516.
- Enzyme N6-(dihydrolipoyl)lysine => Enzyme N6-(lipoyl)lysine. Enzyme N6-(dihydrolipoyl)lysine + NAD+ <=> Enzyme N6-(lipoyl)lysine + NADH + H+ (R07618, EC 1.8.1.4). Catalysed by dihydrolipoyl dehydrogenase: Plabr_0429, Plabr_4534.
- 2-Methylbut-2-enoyl-CoA => (2S,3S)-3-Hydroxy-2-methylbutanoyl-CoA. (2S,3S)-3-Hydroxy-2-methylbutanoyl-CoA <=> 2-Methylbut-2-enoyl-CoA + H2O (R04204, EC 4.2.1.17). Catalysed by 3-hydroxyacyl-CoA dehydrogenase / enoyl-CoA hydratase / 3-hydroxybutyryl-CoA epimerase: Plabr_2886.
- (2S,3S)-3-Hydroxy-2-methylbutanoyl-CoA <=> 2-Methylacetoacetyl-CoA. (2S,3S)-3-Hydroxy-2-methylbutanoyl-CoA + NAD+ <=> 2-Methylacetoacetyl-CoA + NADH + H+ (R04203, EC 1.1.1.35). Catalysed by 3-hydroxyacyl-CoA dehydrogenase / enoyl-CoA hydratase / 3-hydroxybutyryl-CoA epimerase: Plabr_2886.
- 2-Methylprop-2-enoyl-CoA => (S)-3-Hydroxyisobutyryl-CoA. 2-Methylprop-2-enoyl-CoA + H2O <=> (S)-3-Hydroxyisobutyryl-CoA (R04224, EC 4.2.1.17). Catalysed by 3-hydroxyacyl-CoA dehydrogenase / enoyl-CoA hydratase / 3-hydroxybutyryl-CoA epimerase: Plabr_2886.
- (S)-3-Hydroxyisobutyrate <=> (S)-Methylmalonate semialdehyde. (S)-3-Hydroxyisobutyrate + NAD+ <=> (S)-Methylmalonate semialdehyde + NADH + H+ (R05066, EC 1.1.1.31). Catalysed by 3-hydroxyisobutyrate dehydrogenase: Plabr_2410.
- (S)-Methylmalonate semialdehyde => Methylmalonate. (S)-Methylmalonate semialdehyde + NAD+ + H2O <=> Methylmalonate + NADH + H+ (R03869, EC 1.2.1.3). Catalysed by aldehyde dehydrogenase (NAD+): Plabr_2163.
- 3-Methylcrotonyl-CoA <=> 3-Hydroxyisovaleryl-CoA. 3-Hydroxyisovaleryl-CoA <=> 3-Methylcrotonyl-CoA + H2O (R04137, EC 4.2.1.17). Catalysed by 3-hydroxyacyl-CoA dehydrogenase / enoyl-CoA hydratase / 3-hydroxybutyryl-CoA epimerase: Plabr_2886.
- L-Valine <=> 3-Methyl-2-oxobutanoic acid. L-Valine + 2-Oxoglutarate <=> 3-Methyl-2-oxobutanoic acid + L-Glutamate (R01214, EC 2.6.1.42). Catalysed by branched-chain amino acid aminotransferase: Plabr_2136, Plabr_3516.
- L-Isoleucine <=> (S)-3-Methyl-2-oxopentanoic acid. L-Isoleucine + 2-Oxoglutarate <=> (S)-3-Methyl-2-oxopentanoic acid + L-Glutamate (R02199, EC 2.6.1.42). Catalysed by branched-chain amino acid aminotransferase: Plabr_2136, Plabr_3516.
- L-3-Aminoisobutanoate <=> (S)-Methylmalonate semialdehyde. L-Alanine + (S)-Methylmalonate semialdehyde <=> Pyruvate + L-3-Aminoisobutanoate (R04187, EC 2.6.1.18). Catalysed by beta-alanine--pyruvate transaminase: Plabr_4276.

Name of this pathway: Valine, leucine and isoleucine degradation - Rubinisphaera brasiliensis
KEGG pathway pbs00280
Class: Metabolism > Amino acid metabolism
